Organism: Arabidopsis thaliana
Source: MapMan bin assignment (Mercator4 X4, Ensembl Plants 39)

Genes assigned to this bin (1):
- TIM50 (Haloacid dehalogenase-like hydrolase (HAD) superfamily protein)

MapMan bin: Protein translocation > mitochondrion > inner mitochondrion membrane TIM translocation system > Tim50 component
Identifier: 23.2.3.7
Parent bin: Protein translocation > mitochondrion > inner mitochondrion membrane TIM translocation system
